Organism: Secale cereale
Source: MapMan bin assignment (PLAZA 5.0)

Glutamate-glyoxylate transaminase (1):
GWHGASIY038969

Serine-glyoxylate transaminase (1):
GWHGASIY020358

MapMan bin: Photosynthesis > photorespiration > aminotransferase activities
Identifier: 1.3.3
Parent bin: Photosynthesis > photorespiration
Child terms with annotated genes: Photosynthesis > photorespiration > aminotransferase activities > glutamate-glyoxylate transaminase (1); Photosynthesis > photorespiration > aminotransferase activities > serine-glyoxylate transaminase (1)
